L-arginine biosynthesis in Bradyrhizobium commune

Class: Amino-acid biosynthesis. Proteins placed by automatic annotation (unreviewed entries).

Sub-pathway: N(2)-acetyl-L-ornithine from L-glutamate
Step 1 of 4: amino-acid N-acetyltransferase (EC 2.3.1.1); glutamate N-acetyltransferase (EC 2.3.1.35). Genes: argJ (IC761_02950, A0A7S9H067)
  L-glutamate + acetyl-CoA = N-acetyl-L-glutamate + CoA + H(+) [RHEA:24292]
  N(2)-acetyl-L-ornithine + L-glutamate = N-acetyl-L-glutamate + L-ornithine [RHEA:15349]
Step 2 of 4: acetylglutamate kinase (EC 2.7.2.8). Genes: argB (IC761_04160, A0A7S9D791)
  N-acetyl-L-glutamate + ATP = N-acetyl-L-glutamyl 5-phosphate + ADP [RHEA:14629]
Step 3 of 4: N-acetyl-gamma-glutamyl-phosphate reductase (EC 1.2.1.38). Genes: argC (IC761_19540, A0A7S9D032)
  N-acetyl-L-glutamate 5-semialdehyde + phosphate + NADP(+) = N-acetyl-L-glutamyl 5-phosphate + NADPH + H(+) [RHEA:21588]
Step 4 of 4: acetylornithine transaminase (EC 2.6.1.11). Genes: argD (IC761_34535, A0A7S9GZE1), argD (IC761_17955, A0A7S9H3H2)
  N(2)-acetyl-L-ornithine + 2-oxoglutarate = N-acetyl-L-glutamate 5-semialdehyde + L-glutamate [RHEA:18049]

Sub-pathway: carbamoyl phosphate from bicarbonate
Step 1 of 1: carbamoyl-phosphate synthase (glutamine-hydrolyzing) (EC 6.3.5.5). Genes: carA (IC761_29570, A0A7S9GZG9)
  hydrogencarbonate + L-glutamine + 2 ATP + H2O = carbamoyl phosphate + L-glutamate + 2 ADP + phosphate + 2 H(+) [RHEA:18633]
  L-glutamine + H2O = L-glutamate + NH4(+) [RHEA:15889]
Step 1 of 1: carbamoyl-phosphate synthase (glutamine-hydrolyzing) (EC 6.3.5.5); carbamoyl-phosphate synthase (ammonia) (EC 6.3.4.16). Genes: carB (IC761_29605, A0A7S9GZ79)
  hydrogencarbonate + L-glutamine + 2 ATP + H2O = carbamoyl phosphate + L-glutamate + 2 ADP + phosphate + 2 H(+) [RHEA:18633]
  hydrogencarbonate + NH4(+) + 2 ATP = carbamoyl phosphate + 2 ADP + phosphate + 2 H(+) [RHEA:18029]

Sub-pathway: L-arginine from L-ornithine and carbamoyl phosphate
Step 2 of 3: argininosuccinate synthase (EC 6.3.4.5). Genes: argG (IC761_01565, A0A7S9D6B9)
  L-citrulline + L-aspartate + ATP = 2-(N(omega)-L-arginino)succinate + AMP + diphosphate + H(+) [RHEA:10932]
Step 3 of 3: argininosuccinate lyase (EC 4.3.2.1). Genes: argH (IC761_33040, A0A7S9D4Y9)
  2-(N(omega)-L-arginino)succinate = fumarate + L-arginine [RHEA:24020]
